# Protein modification > glycosylation > N-linked glycosylation > complex N-glycan maturation > beta-1,3-galactosyltransferase

Organism: Dioscorea dumetorum
Source: MapMan bin assignment (PLAZA 5.0)

Genes assigned to this bin (2):
- DDU344G0001
- DDU049G0481

Identifier: 18.1.1.6.9
Parent bin: Protein modification > glycosylation > N-linked glycosylation > complex N-glycan maturation
